A KEGG organism pathway
Organism: Sphaerochaeta pleomorpha (Prokaryotes > Bacteria > Spirochaetota > Sphaerochaeta)
Projected from a reference pathway through KEGG orthologs, so not all of it need apply to this organism.

## Reaction sequence 1 (genes listed for only part of it)
1) D-Glyceraldehyde 3-phosphate + Pyruvate <=> 1-Deoxy-D-xylulose 5-phosphate. Reaction R05636. No gene is listed for this step.
2) 1-Deoxy-D-xylulose 5-phosphate => 2-C-Methyl-D-erythritol 4-phosphate. 2-C-Methyl-D-erythritol 4-phosphate + NADP+ <=> 1-Deoxy-D-xylulose 5-phosphate + NADPH + H+ (R05688, EC 1.1.1.267). Catalysed by 1-deoxy-D-xylulose-5-phosphate reductoisomerase: SpiGrapes_0648.
3) 2-C-Methyl-D-erythritol 4-phosphate => 4-(Cytidine 5'-diphospho)-2-C-methyl-D-erythritol. 2-C-Methyl-D-erythritol 4-phosphate + CTP <=> 4-(Cytidine 5'-diphospho)-2-C-methyl-D-erythritol + Diphosphate (R05633, EC 2.7.7.60). Catalysed by 2-C-methyl-D-erythritol 4-phosphate cytidylyltransferase: SpiGrapes_1569.
4) 4-(Cytidine 5'-diphospho)-2-C-methyl-D-erythritol => 2-Phospho-4-(cytidine 5'-diphospho)-2-C-methyl-D-erythritol. 4-(Cytidine 5'-diphospho)-2-C-methyl-D-erythritol + ATP <=> 2-Phospho-4-(cytidine 5'-diphospho)-2-C-methyl-D-erythritol + ADP (R05634, EC 2.7.1.148). Catalysed by 4-diphosphocytidyl-2-C-methyl-D-erythritol kinase: SpiGrapes_3016.
5) 2-Phospho-4-(cytidine 5'-diphospho)-2-C-methyl-D-erythritol => 2-C-Methyl-D-erythritol 2,4-cyclodiphosphate. 2-Phospho-4-(cytidine 5'-diphospho)-2-C-methyl-D-erythritol <=> 2-C-Methyl-D-erythritol 2,4-cyclodiphosphate + CMP (R05637, EC 4.6.1.12). Catalysed by 2-C-methyl-D-erythritol 2,4-cyclodiphosphate synthase: SpiGrapes_1244.
6) 2-C-Methyl-D-erythritol 2,4-cyclodiphosphate => 1-Hydroxy-2-methyl-2-butenyl 4-diphosphate. 2-C-Methyl-D-erythritol 2,4-cyclodiphosphate + 2 Reduced ferredoxin <=> 1-Hydroxy-2-methyl-2-butenyl 4-diphosphate + H2O + 2 Oxidized ferredoxin (R08689, EC 1.17.7.1). Catalysed by (E)-4-hydroxy-3-methylbut-2-enyl-diphosphate synthase: SpiGrapes_0351. Alternatively: 1-Hydroxy-2-methyl-2-butenyl 4-diphosphate + H2O + Oxidized flavodoxin <=> 2-C-Methyl-D-erythritol 2,4-cyclodiphosphate + Reduced flavodoxin (R10859, EC 1.17.7.3). Catalysed by (E)-4-hydroxy-3-methylbut-2-enyl-diphosphate synthase: SpiGrapes_0351.
7) 1-Hydroxy-2-methyl-2-butenyl 4-diphosphate => Isopentenyl diphosphate. 1-Hydroxy-2-methyl-2-butenyl 4-diphosphate + 2 Reduced ferredoxin + 2 H+ <=> Isopentenyl diphosphate + 2 Oxidized ferredoxin + H2O (R05884, EC 1.17.7.4). Catalysed by 4-hydroxy-3-methylbut-2-en-1-yl diphosphate reductase: SpiGrapes_2086.
8) Isopentenyl diphosphate <=> Dimethylallyl diphosphate. Reaction R01123. No gene is listed for this step.

## Reaction sequence 2
1) Dimethylallyl diphosphate + Isopentenyl diphosphate => Geranyl diphosphate. Dimethylallyl diphosphate + Isopentenyl diphosphate <=> Diphosphate + Geranyl diphosphate (R01658, EC 2.5.1.1). Catalysed by geranylgeranyl diphosphate synthase, type I: SpiGrapes_3230.
2) Geranyl diphosphate + Isopentenyl diphosphate => trans,trans-Farnesyl diphosphate. Geranyl diphosphate + Isopentenyl diphosphate <=> Diphosphate + trans,trans-Farnesyl diphosphate (R02003, EC 2.5.1.10). Catalysed by geranylgeranyl diphosphate synthase, type I: SpiGrapes_3230.
3) trans,trans-Farnesyl diphosphate + Isopentenyl diphosphate => Geranylgeranyl diphosphate. trans,trans-Farnesyl diphosphate + Isopentenyl diphosphate <=> Diphosphate + Geranylgeranyl diphosphate (R02061, EC 2.5.1.29). Catalysed by geranylgeranyl diphosphate synthase, type I: SpiGrapes_3230.

## Further reactions
Acetyl-CoA <=> Acetoacetyl-CoA. 2 Acetyl-CoA <=> CoA + Acetoacetyl-CoA (R00238, EC 2.3.1.9). Catalysed by acetyl-CoA C-acetyltransferase: SpiGrapes_0204.
trans-Anhydromevalonate 5-phosphate => Isopentenyl phosphate. trans-Anhydromevalonate 5-phosphate <=> Isopentenyl phosphate + CO2 (R12895, EC 4.1.1.126). Catalysed by flavin prenyltransferase: SpiGrapes_0817.
1-Hydroxy-2-methyl-2-butenyl 4-diphosphate => Dimethylallyl diphosphate. Dimethylallyl diphosphate + 2 Oxidized ferredoxin + H2O <=> 1-Hydroxy-2-methyl-2-butenyl 4-diphosphate + 2 Reduced ferredoxin + 2 H+ (R08210, EC 1.17.7.4). Catalysed by 4-hydroxy-3-methylbut-2-en-1-yl diphosphate reductase: SpiGrapes_2086.
trans,trans-Farnesyl diphosphate => di-trans,poly-cis-Undecaprenyl diphosphate. trans,trans-Farnesyl diphosphate + 8 Isopentenyl diphosphate <=> di-trans,poly-cis-Undecaprenyl diphosphate + 8 Diphosphate (R06447, EC 2.5.1.31). Catalysed by undecaprenyl diphosphate synthase: SpiGrapes_0646.

The pathway described above: Terpenoid backbone biosynthesis - Sphaerochaeta pleomorpha
KEGG pathway sgp00900
Class: Metabolism > Metabolism of terpenoids and polyketides
